Organism: Bacillus cereus ATCC 14579. Proteins placed by automatic annotation (unreviewed entries).

Member: molybdopterin molybdotransferase (EC 2.10.1.1). Genes: BC_4721 (Q816U5), BC_3566 (Q81AJ8), BC_2125 (Q81E66)
  adenylyl-molybdopterin + molybdate = Mo-molybdopterin + AMP + H(+) [RHEA:35047]
Member: GTP 3',8-cyclase (EC 4.1.99.22). Genes: moaA (BC_4724, Q816U2), moaA (BC_3569, Q81AJ6), moaA (BC_2123, Q81E68)
  GTP + AH2 + S-adenosyl-L-methionine = (8S)-3',8-cyclo-7,8-dihydroguanosine 5'-triphosphate + 5'-deoxyadenosine + L-methionine + A + H(+) [RHEA:49576]
Other members. Genes: BC_4718 (Q816U8), BC_3564 (Q81AK0), BC_2127 (Q81E64)

Pathway: molybdopterin biosynthesis (cofactor biosynthesis) in Bacillus cereus ATCC 14579.
